Tetrahydrofolate biosynthesis in Mycobacterium uberis

Class: Cofactor biosynthesis. Proteins placed by automatic annotation (unreviewed entries).

Sub-pathway: 2-amino-4-hydroxy-6-hydroxymethyl-7,8-dihydropteridine diphosphate from 7,8-dihydroneopterin triphosphate
Step 3 of 4: dihydroneopterin aldolase (EC 4.1.2.25); 7,8-dihydroneopterin oxygenase (EC 1.13.11.81). Genes: folB (MUBE_01985, A0A3E1HM96)
  7,8-dihydroneopterin = 6-hydroxymethyl-7,8-dihydropterin + glycolaldehyde [RHEA:10540]
  7,8-dihydroneopterin + O2 = 7,8-dihydroxanthopterin + glycolaldehyde + formate + H(+) [RHEA:45332]
Step 4 of 4: 2-amino-4-hydroxy-6-hydroxymethyldihydropteridine diphosphokinase (EC 2.7.6.3). Genes: folK (MUBE_01980, A0A3E1HLI9)
  6-hydroxymethyl-7,8-dihydropterin + ATP = (7,8-dihydropterin-6-yl)methyl diphosphate + AMP + H(+) [RHEA:11412]

Sub-pathway: 7,8-dihydrofolate from 2-amino-4-hydroxy-6-hydroxymethyl-7,8-dihydropteridine diphosphate and 4-aminobenzoate
Step 1 of 2: dihydropteroate synthase (EC 2.5.1.15). Genes: folP (MUBE_01990, A0A3E1HM82)
  (7,8-dihydropterin-6-yl)methyl diphosphate + 4-aminobenzoate = 7,8-dihydropteroate + diphosphate [RHEA:19949]

Sub-pathway: 5,6,7,8-tetrahydrofolate from 7,8-dihydrofolate
Step 1 of 1: dihydrofolate reductase (EC 1.5.1.3). Genes: MUBE_10000 (A0A3E1HG38)
  (6S)-5,6,7,8-tetrahydrofolate + NADP(+) = 7,8-dihydrofolate + NADPH + H(+) [RHEA:15009]

Not placed at a step:
Other members. Genes: folP (MUBE_03010, A0A3E1HKI0)
